L-methionine biosynthesis via salvage pathway in Saccharopolyspora phatthalungensis

Class: Amino-acid biosynthesis. Proteins placed by automatic annotation (unreviewed entries).

Sub-pathway: L-methionine from S-methyl-5-thio-alpha-D-ribose 1-phosphate
Step 2 of 6: methylthioribulose 1-phosphate dehydratase (EC 4.2.1.109). Genes: mtnB (BJ970_005917, A0A840QHQ1)
  5-(methylsulfanyl)-D-ribulose 1-phosphate = 5-methylsulfanyl-2,3-dioxopentyl phosphate + H2O [RHEA:15549]
Step 3 of 6: acireductone synthase (EC 3.1.3.77). Genes: mtnC (BJ970_005916, A0A840QE76)
  5-methylsulfanyl-2,3-dioxopentyl phosphate + H2O = 1,2-dihydroxy-5-(methylsulfanyl)pent-1-en-3-one + phosphate [RHEA:21700]
Step 5 of 6: acireductone dioxygenase (Fe(2+)-requiring) (EC 1.13.11.54); acireductone dioxygenase (Ni(2+)-requiring) (EC 1.13.11.53). Genes: mtnD (BJ970_005918, A0A840QI17)
  1,2-dihydroxy-5-(methylsulfanyl)pent-1-en-3-one + O2 = 4-methylsulfanyl-2-oxobutanoate + formate + 2 H(+) [RHEA:24504]
  1,2-dihydroxy-5-(methylsulfanyl)pent-1-en-3-one + O2 = 3-(methylsulfanyl)propanoate + CO + formate + 2 H(+) [RHEA:14161]
